Organism: Triticum dicoccoides
Source: MapMan bin assignment (PLAZA 5.0)

Proteome (146):
- LOC119267214 (40S ribosomal protein S3-3)
- LOC119269494 (40S ribosomal protein S23)
- LOC119269605 (40S ribosomal protein S2-3-like)
- LOC119270770 (40S ribosomal protein S28)
- LOC119271985 (40S ribosomal protein S24-1-like)
- LOC119276957 (40S ribosomal protein S24-1-like)
- LOC119277422 (40S ribosomal protein S2-3-like)
- LOC119284523 (40S ribosomal protein Sa-2-like)
- LOC119286235 (40S ribosomal protein S16)
- LOC119291665 (40S ribosomal protein Sa-2-like)
- LOC119296134 (40S ribosomal protein S21-like)
- LOC119300635 (40S ribosomal protein S29)
- LOC119303433 (40S ribosomal protein S12-like)
- LOC119303763 (40S ribosomal protein S26-like)
- LOC119306814 (40S ribosomal protein S4-1-like)
- LOC119312086 (40S ribosomal protein S12-like)
- LOC119312459 (40S ribosomal protein S26-like)
- LOC119315412 (40S ribosomal protein S14-3)
- LOC119317095 (40S ribosomal protein S11-like)
- LOC119323271 (40S ribosomal protein S24-1-like)
- LOC119323936 (40S ribosomal protein S30)
- LOC119324710 (40S ribosomal protein S14-3)
- LOC119326170 (40S ribosomal protein S4)
- LOC119329316 (40S ribosomal protein S24-1-like)
- LOC119341217 (40S ribosomal protein S3-3)
- LOC119353005 (40S ribosomal protein S6)
- LOC119353758 (40S ribosomal protein S6-2-like)
- LOC119353792 (40S ribosomal protein Sa-2-like)
- LOC119353945 (40S ribosomal protein S13-1-like)
- LOC119354373 (40S ribosomal protein S12-like)
- LOC119362066 (40S ribosomal protein S6)
- LOC119362937 (40S ribosomal protein S6-2-like)
- LOC119362977 (40S ribosomal protein Sa-2-like)
- LOC119363239 (40S ribosomal protein S13-1-like)
- LOC119364032 (40S ribosomal protein S8-like)
- LOC119367919 (40S ribosomal protein S4)
- LOC119368892 (40S ribosomal protein S7-like)
- TRIDC1AG015550
- TRIDC1AG024160
- TRIDC1AG042740
- TRIDC1AG043390
- TRIDC1AG048440
- TRIDC1AG048620
- TRIDC1AG055510
- TRIDC1AG058540
- TRIDC1AG059330
- TRIDC1BG006790
- TRIDC1BG019250
- TRIDC1BG022460
- TRIDC1BG029370
- TRIDC1BG030500
- TRIDC1BG048570
- TRIDC1BG053260
- TRIDC1BG055080
- TRIDC1BG055330
- TRIDC1BG063850
- TRIDC2AG007270
- TRIDC2AG013930
- TRIDC2AG018640
- TRIDC2AG019750
- TRIDC2AG021810
- TRIDC2AG034880
- TRIDC2AG039930
- TRIDC2AG042750
- TRIDC2AG043900
- TRIDC2AG059360
- TRIDC2AG061040
- TRIDC2BG008450
- TRIDC2BG016790
- TRIDC2BG023770
- TRIDC2BG026230
- TRIDC2BG036900
- TRIDC2BG045830
- TRIDC2BG046580
- TRIDC2BG062630
- TRIDC2BG064680
- TRIDC2BG077320
- TRIDC2BG084850
- TRIDC3AG010340
- TRIDC3AG021880
- TRIDC3AG039410
- TRIDC3AG049700
- TRIDC3AG050820
- TRIDC3AG051230
- TRIDC3AG072090
- TRIDC3AG075170
- TRIDC3BG007030
- TRIDC3BG026040
- TRIDC3BG044470
- TRIDC3BG055990
- TRIDC3BG056010
- TRIDC3BG057790
- TRIDC3BG060750
- TRIDC3BG083230
- TRIDC3BG086460
- TRIDC4AG015770
- TRIDC4AG026810
- TRIDC4AG030330
- TRIDC4AG046750
- TRIDC4BG000340
- TRIDC4BG012780
- TRIDC4BG020210
- TRIDC4BG020240
- TRIDC4BG027960
- TRIDC4BG033080
- TRIDC4BG048640
- TRIDC5AG004730
- TRIDC5AG016290
- TRIDC5AG024040
- TRIDC5AG027970
- TRIDC5AG043140
- TRIDC5AG046200
- TRIDC5AG062500
- TRIDC5AG063640
- TRIDC5AG065880
- TRIDC5AG067710
- TRIDC5BG004280
- TRIDC5BG017900
- TRIDC5BG018380
- TRIDC5BG025240
- TRIDC5BG029280
- TRIDC5BG063290
- TRIDC5BG066920
- TRIDC5BG068210
- TRIDC5BG070710
- TRIDC5BG072980
- TRIDC5BG082010
- TRIDC6AG025930
- TRIDC6AG027640
- TRIDC6BG030900
- TRIDC6BG035840
- TRIDC6BG040770
- TRIDC7AG004620
- TRIDC7AG015690
- TRIDC7AG044220
- TRIDC7AG044310
- TRIDC7AG062060
- TRIDC7AG063070
- TRIDC7AG065460
- TRIDC7BG035520
- TRIDC7BG035530
- TRIDC7BG056720
- TRIDC7BG056750
- TRIDC7BG058790
- TRIDC7BG060170
- TRIDC7BG064430

Processome (66):
LOC119267658, LOC119269335, LOC119269918, LOC119275531, LOC119275595, LOC119277929, LOC119286704, LOC119287313, LOC119287621, LOC119291804, LOC119294986, LOC119300716, LOC119303538, LOC119307050, LOC119310617, LOC119310991, LOC119312195, LOC119314633, LOC119317739, LOC119327910, LOC119328946, LOC119329365, LOC119330608, LOC119335377, LOC119337070,
LOC119338082, LOC119349028, LOC119356163, LOC119356714, LOC119362858, LOC119363919, LOC119365319, LOC119365947, LOC119366426, TRIDC1AG009290, TRIDC1AG055600, TRIDC1BG011490, TRIDC2AG019280, TRIDC2AG019440, TRIDC2AG022480, TRIDC2AG036770, TRIDC2AG063940, TRIDC2AG064950, TRIDC2AG078380, TRIDC2BG023100, TRIDC2BG025750, TRIDC2BG068140, TRIDC2BG069370, TRIDC3AG021970, TRIDC3BG054260,
TRIDC4AG039140, TRIDC4BG010920, TRIDC5AG006570, TRIDC5AG020730, TRIDC5AG023420, TRIDC5AG040130, TRIDC5AG042720, TRIDC5BG007670, TRIDC5BG021550, TRIDC5BG024360, TRIDC5BG024570, TRIDC6BG013590, TRIDC6BG051910, TRIDC7BG039260, TRIDC7BG060790, TRIDC7BG067260

MapMan bin: Protein biosynthesis > ribosome biogenesis > small ribosomal subunit (SSU)
Identifier: 17.1.3
Parent bin: Protein biosynthesis > ribosome biogenesis
Child terms with annotated genes: Protein biosynthesis > ribosome biogenesis > small ribosomal subunit (SSU) > SSU proteome (146); Protein biosynthesis > ribosome biogenesis > small ribosomal subunit (SSU) > SSU processome (66)
